Type II secretion/Type IV pili in Marinobacter nauticus ATCC 49840

Genome GCF_000284615.1 (Gammaproteobacteria); 23 of 27 orthologous groups present.

- FimT, Type IV pilus assembly protein FimT or FimU (COG4970): MARHY_RS03570 (WP_014420604.1, 160 aa), MARHY_RS03575 (WP_162132548.1, 188 aa)
- GspC, Type II secretion system/type IV pili GspC/PulC/PilP protein, contains PDZ domain (COG3031): MARHY_RS06060 (WP_014421010.1, 282 aa), MARHY_RS09695 (WP_014421650.1, 218 aa)
- GspD, Type II/type III secretion systems/type IV pilus secretin GspD/PulD/PilQ/YscC/InvG/EscC/HrcC,GspD/ SctC family (COG1450): MARHY_RS02965 (WP_011784272.1, 572 aa), MARHY_RS06065 (WP_011785501.1, 649 aa)
- GspE, Type II secretion system/type IV pilus assembly ATPase GspE/PulE/PilB (COG2804): MARHY_RS02980 (WP_014420506.1, 589 aa), MARHY_RS06400 (WP_014421052.1, 759 aa), MARHY_RS09690 (WP_014421649.1, 502 aa), MARHY_RS11305 (WP_227501061.1, 594 aa), MARHY_RS12225 (WP_014422081.1, 572 aa)
- GspF, Type II secretion system/type IV pilus membrane platform protein GspF/PulF/PilC (COG1459): MARHY_RS02985 (WP_014420507.1, 409 aa), MARHY_RS09685 (WP_014421648.1, 403 aa), MARHY_RS12230 (WP_014422082.1, 406 aa)
- GspL, Type II secretion system/type IV pilus alignment protein GspL/PulL/PilM (COG4972): MARHY_RS02945 (WP_158011866.1, 308 aa), MARHY_RS03345 (WP_011784345.1, 354 aa)
- GspM, Type II secretion system/type IV pilus alignment protein GspM/PulM/PilN (COG3166): MARHY_RS02950 (WP_011784269.1, 205 aa), MARHY_RS03350 (WP_014420569.1, 187 aa)
- GspN, Type II secretion system protein GspN/PulN (COG6001): MARHY_RS06055 (WP_041654614.1, 263 aa)
- GspO, Type II secretion system/type IV prepilin peptidase GspO/PulO/PilD (COG1989): MARHY_RS12235 (WP_014422083.1, 291 aa)
- GspO, Type II secretion system/type IV prepilin peptidase GspO/PulO/PilD (COG2165): MARHY_RS03000 (WP_226374444.1, 147 aa), MARHY_RS03005 (WP_226374387.1, 159 aa), MARHY_RS03010 (WP_041654550.1, 168 aa), MARHY_RS03015 (WP_011784282.1, 261 aa), MARHY_RS09670 (WP_011784845.1, 125 aa), MARHY_RS09675 (WP_014421646.1, 175 aa), MARHY_RS09680 (WP_031210904.1, 148 aa)
- ComE, Type II secretion system/DNA uptake membrane channel ComE/HofQ (COG4796): MARHY_RS03365 (WP_223268850.1, 687 aa)
- PulJ, Type II secretion system protein PulJ/XcpW (COG4795): MARHY_RS09665 (WP_014421645.1, 254 aa)
- PilO, Type II secretion system/type IV pilus alignment protein PilO (COG3167): MARHY_RS03355 (WP_014420570.1, 203 aa)
- FimV, Type IV pilus assembly protein FimV (COG3170): MARHY_RS08280 (WP_014421376.1, 1057 aa)
- PilA, Type IV pilus major pilin PilA (COG4969): MARHY_RS10110 (WP_014421720.1, 401 aa), MARHY_RS12220 (WP_041655568.1, 165 aa)
- PilE, Type IV pilus minor pilin/pseudopilin PilE (COG4968): MARHY_RS03540 (WP_227501230.1, 108 aa)
- PilF, Type IV pilus assembly pilotin PilF, contains TPR repeats (COG3063): MARHY_RS01155 (WP_228703060.1, 201 aa), MARHY_RS06680 (WP_014421101.1, 1062 aa), MARHY_RS07155 (WP_014421179.1, 189 aa), MARHY_RS10235 (WP_023011061.1, 267 aa), MARHY_RS12025 (WP_014422040.1, 667 aa)
- PilJ, PilJ domain of type IV pilus chemoreceptor PilJ (COG6004): MARHY_RS17495 (WP_011787173.1, 691 aa)
- PilT, Type IV pilus retraction ATPase PilT/PilU (COG2805): MARHY_RS02190 (WP_011784082.1, 344 aa)
- PilV, Type IV pilus minor pilin/pseudopilin PilV (COG4967): MARHY_RS03565 (WP_081496551.1, 166 aa)
- PilW, Type IV pilus minor pilin/pseudopilin PilW (COG4966): MARHY_RS03560 (WP_014420602.1, 377 aa)
- PilX, Type IV pilus assembly protein PilX (COG4726): MARHY_RS03020 (WP_011784283.1, 137 aa), MARHY_RS03555 (WP_023009257.1, 169 aa)
- PilY1, Type IV pilus tip-associated adhesin PilY1 (COG3419): MARHY_RS03550 (WP_041654569.1, 1134 aa)
Not found in this genome: EpsS (COG6003), GspS (COG6002), PilX2 (COG6006), PilY2 (COG6005)
